Path2Models BMID000000141477: genome-scale metabolic model of Tuber melanosporum (strain Mel28)
Generated automatically from KEGG and MetaCyc with the SuBliMinaL Toolbox for the Path2Models project (PMID 24180668). The file also holds 1088 placeholder transport steps without genes, one for each metabolite, which are not listed.

The model has 1083 reactions, 2118 metabolites and 690 genes. Metabolites by compartment: intracellular 1043, extracellular 1042, biomass 33.
The model assigns no subsystems; reactions are grouped by the KEGG pathway of their KEGG reaction, so a group may be only a fragment of its pathway. Arrows are two-way because the pipeline did not curate directions.

Subsystems (reactions, genes):
- Purine metabolism: 70, 85
- Pyrimidine metabolism: 58, 68
- Arginine and proline metabolism: 44, 31
- Glycerophospholipid metabolism: 44, 34
- Glycolysis / Gluconeogenesis: 41, 37
- Cysteine and methionine metabolism: 41, 29
- Valine, leucine and isoleucine degradation: 34, 30
- Pyruvate metabolism: 33, 37
- Glycine, serine and threonine metabolism: 32, 30
- Tryptophan metabolism: 29, 19
- Alanine, aspartate and glutamate metabolism: 29, 25
- Amino sugar and nucleotide sugar metabolism: 28, 34
- Steroid biosynthesis: 27, 17
- Phenylalanine, tyrosine and tryptophan biosynthesis: 27, 17
- Fatty acid degradation: 26, 16
- Citrate cycle (TCA cycle): 25, 33
- Starch and sucrose metabolism: 24, 30
- One carbon pool by folate: 24, 14
- Aminoacyl-tRNA biosynthesis: 24, 34
- Methane metabolism: 23, 29
- Carbon fixation pathways in prokaryotes: 23, 41
- Fatty acid elongation: 23, 15
- Reactions with no subsystem: 23, 36
- Glutathione metabolism: 22, 22
- Valine, leucine and isoleucine biosynthesis: 22, 13
- N-Glycan biosynthesis: 22, 27
- Fatty acid biosynthesis: 21, 12
- Pentose phosphate pathway: 19, 21
- Butanoate metabolism: 19, 25
- Carbon fixation in photosynthetic organisms: 18, 19
- Lysine degradation: 18, 19
- Terpenoid backbone biosynthesis: 18, 19
- Tyrosine metabolism: 18, 16
- Porphyrin and chlorophyll metabolism: 18, 16
- Inositol phosphate metabolism: 17, 14
- Folate biosynthesis: 17, 11
- Galactose metabolism: 16, 13
- Propanoate metabolism: 16, 12
- Glyoxylate and dicarboxylate metabolism: 16, 28
- Pantothenate and CoA biosynthesis: 16, 16
- Fructose and mannose metabolism: 15, 15
- Lysine biosynthesis: 14, 12
- Vitamin B6 metabolism: 14, 7
- Biosynthesis of unsaturated fatty acids: 13, 11
- Cyanoamino acid metabolism: 13, 13
- Glycerolipid metabolism: 13, 16
- beta-Alanine metabolism: 13, 11
- Histidine metabolism: 13, 11
- Sphingolipid metabolism: 13, 10
- Sulfur metabolism: 12, 10
- Nitrogen metabolism: 12, 12
- Various types of N-glycan biosynthesis: 12, 17
- Ubiquinone and other terpenoid-quinone biosynthesis: 11, 9
- Glycosylphosphatidylinositol(GPI)-anchor biosynthesis: 11, 17
- Ether lipid metabolism: 11, 10
- Phenylalanine metabolism: 10, 11
- Riboflavin metabolism: 10, 11
- Nicotinate and nicotinamide metabolism: 10, 6
- Selenocompound metabolism: 9, 7
- alpha-Linolenic acid metabolism: 8, 4
- Pentose and glucuronate interconversions: 7, 8
- Isoquinoline alkaloid biosynthesis: 7, 8
- Arachidonic acid metabolism: 7, 7
- Thiamine metabolism: 7, 3
- Taurine and hypotaurine metabolism: 6, 10
- Lipoic acid metabolism: 6, 3
- Streptomycin biosynthesis: 5, 6
- Biotin metabolism: 5, 3
- Chloroalkane and chloroalkene degradation: 5, 3
- Synthesis and degradation of ketone bodies: 4, 6
- Tropane, piperidine and pyridine alkaloid biosynthesis: 4, 6
- Primary bile acid biosynthesis: 4, 2
- Steroid hormone biosynthesis: 4, 1
- Geraniol degradation: 4, 3
- Ascorbate and aldarate metabolism: 3, 2
- Benzoate degradation: 3, 4
- D-Glutamine and D-glutamate metabolism: 3, 6
- Glucosinolate biosynthesis: 3, 3
- Betalain biosynthesis: 3, 2
- Styrene degradation: 3, 4
- D-Arginine and D-ornithine metabolism: 3, 1
- Other types of O-glycan biosynthesis: 3, 4
- Sesquiterpenoid and triterpenoid biosynthesis: 3, 2
- Novobiocin biosynthesis: 2, 6
- C5-Branched dibasic acid metabolism: 2, 3
- Caprolactam degradation: 2, 2
- Glycosaminoglycan degradation: 2, 1
- Phosphonate and phosphinate metabolism: 2, 3
- Glycosphingolipid biosynthesis - ganglio series: 2, 1
- Chlorocyclohexane and chlorobenzene degradation: 2, 1
- Polycyclic aromatic hydrocarbon degradation: 2, 3
- Retinol metabolism: 2, 2
- Aminobenzoate degradation: 1, 1
- Insect hormone biosynthesis: 1, 1
- Atrazine degradation: 1, 1
- Indole alkaloid biosynthesis: 1, 1
- Carotenoid biosynthesis: 1, 1
- Polyketide sugar unit biosynthesis: 1, 1
- Biosynthesis of vancomycin group antibiotics: 1, 1
- Linoleic acid metabolism: 1, 2
- Zeatin biosynthesis: 1, 1
- Dioxin degradation: 1, 3
- Naphthalene degradation: 1, 3
- Fluorobenzoate degradation: 1, 1
- Phenylpropanoid biosynthesis: 1, 4
- Butirosin and neomycin biosynthesis: 1, 1
- Biosynthesis of ansamycins: 1, 1
- Limonene and pinene degradation: 1, 1

Biomass reaction BIOMASS_REACTION: glycine + L-tyrosine zwitterion + L-aspartate(1-) + L-lysinium(1+) + L-threonine zwitterion + L-isoleucine zwitterion + L-leucine zwitterion + L-valine zwitterion + L-argininium(1+) + L-asparagine zwitterion + glutamate(1-) + L-glutamine zwitterion + L-proline + L-histidine zwitterion + L-alanine zwitterion + L-serine + L-cysteine zwitterion + L-methionine zwitterion + L-phenylalanine + L-tryptophan zwitterion + AMP + GMP(3-) + CMP + UMP(2-) + dAMP + dGMP(2-) + dCMP(2-) + dTMP + glycogen + ATP => ADP + phosphate + biomass